EMBL GEMs Dolichospermum circinale AWQC310F: Glycolysis / Gluconeogenesis
Organism: Dolichospermum circinale AWQC310F
24 reactions and 33 genes.
The model file names no subsystems; reactions are grouped by the subsystem or pathway that their identifiers have in BiGG, VMH, KEGG or MetaCyc, so a group may be only a fragment of its pathway.

1. Alcohol dehydrogenase (ethanol, NADP), EC 1.1.1.1, 1.1.1.184, 1.1.1.2
   Ethanol + Nicotinamide adenine dinucleotide phosphate <=> Acetaldehyde + H+ + Nicotinamide adenine dinucleotide phosphate - reduced  (cytosol)
   Genes: WP_028085007.1

2. Enolase, EC 4.2.1.11
   D-Glycerate 2-phosphate <=> H2O + Phosphoenolpyruvate  (cytosol)
   Genes: WP_028084570.1

3. Pyruvate kinase, EC 2.7.1.40
   ADP + H+ + Phosphoenolpyruvate => ATP + Pyruvate  (cytosol)
   Genes: WP_028082604.1 or WP_028083200.1 or WP_028083886.1 or WP_028084308.1

4. Pyruvate dehydrogenase, EC 2.3.1.12
   Coenzyme A + Nicotinamide adenine dinucleotide + Pyruvate => Acetyl-CoA + CO2 + Nicotinamide adenine dinucleotide - reduced  (cytosol)
   Genes: WP_028085350.1 and WP_028085502.1 and WP_028085510.1

5. Pyruvate-ferredoxin oxidoreductase, EC 1.2.7.1, 1.2.7.11
   Coenzyme A + Pyruvate + 2 Oxidized ferredoxin => Acetyl-CoA + CO2 + H+ + 2 Reduced ferredoxin  (cytosol)
   Genes: WP_028082407.1

6. Phosphoenolpyruvate synthase, EC 2.7.9.2
   ATP + H2O + Pyruvate => AMP + 2 H+ + Phosphoenolpyruvate + Phosphate  (cytosol)
   Genes: WP_028082982.1 or WP_028083726.1 or WP_028084309.1

7. Glucose-1-phosphatase, EC 3.1.3.10
   D-Glucose 1-phosphate + H2O => D-Glucose + Phosphate  (periplasm)
   Genes: WP_028085127.1

8. Glucose 6 phosphate isomerase, EC 5.3.1.9
   Beta D glucose 6 phosphate <=> D-Fructose 6-phosphate  (cytosol)
   Genes: WP_028082099.1

9. Fructose 6-phosphate aldolase, EC 4.1.2
   D-Fructose 6-phosphate <=> Dihydroxyacetone + Glyceraldehyde 3-phosphate  (cytosol)

10. Fructose-bisphosphate aldolase, EC 4.1.2.13
   D-Fructose 1,6-bisphosphate <=> Dihydroxyacetone phosphate + Glyceraldehyde 3-phosphate  (cytosol)
   Genes: WP_028084868.1

11. Triose-phosphate isomerase, EC 5.3.1.1
   Dihydroxyacetone phosphate <=> Glyceraldehyde 3-phosphate  (cytosol)
   Genes: WP_028084568.1

12. Glyceraldehyde-3-phosphate dehydrogenase, EC 1.2.1.59
   Glyceraldehyde 3-phosphate + Nicotinamide adenine dinucleotide + Phosphate <=> 3-Phospho-D-glyceroyl phosphate + H+ + Nicotinamide adenine dinucleotide - reduced  (cytosol)
   Genes: WP_028082605.1

13. Glyceraldehyde-3-phosphate dehydrogenase (NAD(P)+) (phosphorylating), EC 1.2.1.59
   3-Phospho-D-glyceroyl phosphate + H+ + Nicotinamide adenine dinucleotide phosphate - reduced => Glyceraldehyde 3-phosphate + Nicotinamide adenine dinucleotide phosphate + Phosphate  (cytosol)
   Genes: WP_028085442.1

14. Phosphoglycerate kinase, EC 2.7.2.3
   3-Phospho-D-glycerate + ATP <=> 3-Phospho-D-glyceroyl phosphate + ADP  (cytosol)
   Genes: WP_028085373.1

15. Phosphofructokinase, EC 2.7.1.11
   ATP + D-Fructose 6-phosphate => ADP + D-Fructose 1,6-bisphosphate + H+  (cytosol)
   Genes: WP_028084305.1

16. Fructose-bisphosphatase, EC 3.1.3.11
   D-Fructose 1,6-bisphosphate + H2O => D-Fructose 6-phosphate + Phosphate  (cytosol)
   Genes: WP_028082369.1 or WP_028082657.1

17. Glucose-6-phosphate isomerase, EC 5.3.1.9
   D-Glucose 6-phosphate <=> D-Fructose 6-phosphate  (cytosol)
   Genes: WP_028082099.1

18. Hexokinase (D-glucose:ATP), EC 2.7.1.2
   ATP + D-Glucose => ADP + D-Glucose 6-phosphate + H+  (cytosol)
   Genes: WP_028083002.1 or WP_028083553.1 or WP_028084956.1

19. Phosphoglycerate mutase, EC 5.4.2.12
   D-Glycerate 2-phosphate <=> 3-Phospho-D-glycerate  (cytosol)
   Genes: WP_028082455.1 or WP_028085074.1 or WP_028085270.1

20. 1,4-alpha-glucan branching enzyme (glycogen -> bglycogen), EC 2.4.1.18
   Glycogen => Branching glycogen  (cytosol)
   Genes: WP_028082596.1

21. Glycogen phosphorylase, EC 2.4.1.1
   Branching glycogen + Phosphate => D-Glucose 1-phosphate  (cytosol)

22. Glucose-1-phosphate adenylyltransferase, EC 2.7.7.27
   ATP + D-Glucose 1-phosphate + H+ => ADPglucose + Diphosphate  (cytosol)
   Genes: WP_028085127.1

23. Glycogen synthase (ADPGlc), EC 2.4.1.21
   ADPglucose => ADP + Glycogen + H+  (cytosol)
   Genes: WP_028082514.1 or WP_028084607.1

24. Glycogen phosphorylase
   Glycogen + Phosphate => D-Glucose 1-phosphate  (cytosol)
   Genes: WP_028082596.1 or WP_028084406.1